MapMan bin: Cell cycle organisation > mitosis and meiosis > sister chromatid separation > cohesin loading > adherin-recruiting kinase (CDC7)
Species: Triticum aestivum
Database: MapMan bin assignment (PLAZA 5.0)
Identifier: 13.3.4.2.2
Parent bin: Cell cycle organisation > mitosis and meiosis > sister chromatid separation > cohesin loading

Genes assigned to this bin (3):
- LOC123052283 (uncharacterized LOC123052283)
- LOC123128256 (probable serine/threonine-protein kinase cdc7)
- LOC123181663 (uncharacterized LOC123181663)
